NAD(+) biosynthesis in Pseudomonas batumici

Class: Cofactor biosynthesis. Proteins placed by automatic annotation (unreviewed entries).

Sub-pathway: iminoaspartate from L-aspartate (oxidase route)
Step 1 of 1: L-aspartate oxidase (EC 1.4.3.16). Genes: UCMB321_4139 (A0A0C2EU51)
  L-aspartate + O2 = iminosuccinate + H2O2 [RHEA:25876]

Sub-pathway: nicotinate D-ribonucleotide from nicotinate
Step 1 of 1: nicotinate phosphoribosyltransferase (EC 6.3.4.21). Genes: pncB (UCMB321_2346, A0A0C2EDD2), pncB (UCMB321_0683, A0A0C2EHP2)
  5-phospho-alpha-D-ribose 1-diphosphate + nicotinate + ATP + H2O = nicotinate beta-D-ribonucleotide + ADP + phosphate + diphosphate [RHEA:36163]

Sub-pathway: quinolinate from iminoaspartate
Step 1 of 1: quinolinate synthase (EC 2.5.1.72). Genes: nadA (UCMB321_4269, A0A0C2E7U4)
  iminosuccinate + dihydroxyacetone phosphate = quinolinate + phosphate + 2 H2O + H(+) [RHEA:25888]

Sub-pathway: nicotinate D-ribonucleotide from quinolinate
Step 1 of 1: nicotinate-nucleotide diphosphorylase (carboxylating) (EC 2.4.2.19). Genes: UCMB321_4676 (A0A0C2E6B4)
  nicotinate beta-D-ribonucleotide + CO2 + diphosphate = quinolinate + 5-phospho-alpha-D-ribose 1-diphosphate + 2 H(+) [RHEA:12733]

Sub-pathway: deamido-NAD(+) from nicotinate D-ribonucleotide
Step 1 of 1: nicotinate-nucleotide adenylyltransferase (EC 2.7.7.18). Genes: nadD (UCMB321_4821, A0A0C2E6Q9)
  nicotinate beta-D-ribonucleotide + ATP + H(+) = deamido-NAD(+) + diphosphate [RHEA:22860]

Sub-pathway: NAD(+) from deamido-NAD(+) (ammonia route)
Step 1 of 1: NAD(+) synthase (EC 6.3.1.5). Genes: nadE (UCMB321_2345, A0A0C2EYM6), nadE (UCMB321_0682, A0A0C2F3D8)
  deamido-NAD(+) + NH4(+) + ATP = AMP + diphosphate + NAD(+) + H(+) [RHEA:21188]
